Glycolysis in Brachybacterium ginsengisoli

Class: Carbohydrate degradation. Proteins placed by automatic annotation (unreviewed entries).

Sub-pathway: D-glyceraldehyde 3-phosphate and glycerone phosphate from D-glucose
Step 2 of 4: glucose-6-phosphate isomerase (EC 5.3.1.9). Genes: pgi (CFK41_11395, A0A291GYJ8)
  alpha-D-glucose 6-phosphate = beta-D-fructose 6-phosphate [RHEA:11816]
Step 3 of 4: diphosphate--fructose-6-phosphate 1-phosphotransferase (EC 2.7.1.90). Genes: pfp (CFK41_06870, A0A291GWP1)
  beta-D-fructose 6-phosphate + diphosphate = beta-D-fructose 1,6-bisphosphate + phosphate + H(+) [RHEA:13613]
Step 4 of 4: fructose-bisphosphate aldolase (EC 4.1.2.13). Genes: CFK41_03540 (A0A291GUQ8)
  beta-D-fructose 1,6-bisphosphate = D-glyceraldehyde 3-phosphate + dihydroxyacetone phosphate [RHEA:14729]

Sub-pathway: D-glyceraldehyde 3-phosphate from glycerone phosphate
Step 1 of 1: triose-phosphate isomerase (EC 5.3.1.1). Genes: tpiA (CFK41_09215, A0A291GXK5), CFK41_17165 (A0A291H1S5)
  D-glyceraldehyde 3-phosphate = dihydroxyacetone phosphate [RHEA:18585]

Sub-pathway: pyruvate from D-glyceraldehyde 3-phosphate
Step 2 of 5: phosphoglycerate kinase (EC 2.7.2.3). Genes: pgk (CFK41_09220, A0A291GXW5)
  (2R)-3-phosphoglycerate + ATP = (2R)-3-phospho-glyceroyl phosphate + ADP [RHEA:14801]
Step 3 of 5: phosphoglycerate mutase (2,3-diphosphoglycerate-dependent) (EC 5.4.2.11); phosphoglycerate mutase (2,3-diphosphoglycerate-independent) (EC 5.4.2.12). Genes: gpmA (CFK41_12480, A0A291GZF0)
  (2R)-2-phosphoglycerate = (2R)-3-phosphoglycerate [RHEA:15901]
Step 4 of 5: phosphopyruvate hydratase (EC 4.2.1.11). Genes: eno (CFK41_10195, A0A291GY32)
  (2R)-2-phosphoglycerate = phosphoenolpyruvate + H2O [RHEA:10164]
Step 5 of 5: pyruvate kinase (EC 2.7.1.40). Genes: pyk (CFK41_09430, A0A291GXK8)
  pyruvate + ATP = phosphoenolpyruvate + ADP + H(+) [RHEA:18157]
